One subsystem of 9691 (GEMsforTrophicLevels), a genome-scale metabolic model of Panthera pardus: 34 reactions and 43 genes.

reaction | equation | compartment | EC | gene rule | PMID
HMR_1568 | acetaldehyde + H2O + NAD+ => acetate + 2 H+ + NADH | cytosol | 1.2.1.4, 1.2.1.5 | ALDH1A3 or ALDH3B2 or ALDH3A1 | 11790142, 2060039, 2549038, 4387261, 8155713, 8328987
HMR_4087 | malate + NAD+ => CO2 + NADH + pyruvate | mitochondria | 1.1.1.38, 1.1.1.39 | ME3 or ME2 | 15989682, 16171388, 4407365, 4778267, 7757881, 8106447
HMR_4143 | ATP + HCO3- + pyruvate => ADP + H+ + OAA + Pi | mitochondria | 6.4.1.1 | PC or ENSPPRG00000000129 | 12437512, 7918683
HMR_4103 | GTP + OAA => CO2 + GDP + PEP | mitochondria | 4.1.1.32 | PCK2 | 11851336, 14505680, 728402, 8325643, 8645161
HMR_4280 | H+ + NADH + pyruvate <=> L-lactate + NAD+ | mitochondria | 1.1.1.27 | UEVLD or ENSPPRG00000006170 or LOC109271223 | 12042361, 17045662, 7449128, 9927705, 18253497
HMR_4089 | malate + NADP+ => CO2 + NADPH + pyruvate | cytosol | 1.1.1.38, 1.1.1.40 | ME1 or RWDD2A | 15989682, 16171388, 1935931, 4407365, 4778267, 7757881, 8106447
HMR_8512 | D-lactate + NAD+ <=> H+ + NADH + pyruvate | cytosol | 1.1.2.4 | LDHD | -
HMR_4091 | malate + NADP+ => CO2 + NADPH + pyruvate | mitochondria | 1.1.1.38, 1.1.1.40 | ME3 or ME2 | 15989682, 16171388, 1935931, 4407365, 4778267, 7757881, 8106447
HMR_4093 | acetyl-CoA + H2O => acetate + CoA + H+ | cytosol | 3.1.2.1 | ACOT12 | 11322891, 12545200, 16951743, 34392, 6151837, 7696329
HMR_4095 | acetyl-CoA + H2O => acetate + CoA + H+ | mitochondria | 3.1.2.1 | ACOT12 | 11322891, 12545200, 16951743, 34392, 6151837, 7696329
HMR_4101 | GTP + OAA => CO2 + GDP + PEP | cytosol | 4.1.1.32 | PCK1 | 11851336, 14505680, 728402, 8325643, 8645161
HMR_4193 | CDP + H+ + PEP => CTP + pyruvate | cytosol | 2.7.1.40 | PKM or PKLR | 1009117, 7154942
HMR_8498 | acetone + H+ + NADPH + O2 => H2O + hydroxyacetone + NADP+ | cytosol | - | CYP2E1 | -
HMR_8499 | H+ + hydroxyacetone + NADPH + O2 => 2 H2O + methylglyoxal + NADP+ | cytosol | - | CYP2E1 | -
HMR_3853 | GSH + methylglyoxal => (R)-S-lactoylglutathione | cytosol | 4.4.1.5 | GLOD4 or GLO1 | -
HMR_3857 | (R)-S-lactoylglutathione + H2O => D-lactate + GSH + H+ | cytosol | 3.1.2.6 | HAGHL or HAGH | -
(R)-Lactate:Ferricytochrome-C 2-Oxidoreductase | D-lactate [cytosol] + 2 ferricytochrome C [mitochondria] => 2 ferrocytochrome C [mitochondria] + 2 H+ [cytosol] + pyruvate [cytosol] | several | 1.1.2.4 | LDHD or ENSPPRG00000012321 | -
HMR_8502 | (R)-S-lactoylglutathione + H+ + NADH <=> D-lactaldehyde + GSH + NAD+ | cytosol | 1.1.1.1 | ADHFE1 or LOC109247202 or ADH4 or ADH5 | -
HMR_8504 | D-lactaldehyde + H2O + NAD+ => D-lactate + 2 H+ + NADH | cytosol | 1.2.1.3 | ALDH3A2 or ALDH7A1 or ALDH2 or ALDH9A1 or ENSPPRG00000009622 or ALDH1B1 | -
HMR_8509 | D-lactaldehyde + H+ + NADPH => NADP+ + propane-1,2-diol | cytosol | 1.1.1.21, 1.1.1.2 | AKR1A1 or AKR1B1 | -
HMR_8507 | NAD+ + propane-1,2-diol => D-lactaldehyde + H+ + NADH | cytosol | - | ADHFE1 or LOC109247202 or PTGR3 or ADH4 or ADH5 | -
HMR_8508 | NAD+ + propane-1,2-diol => H+ + lactaldehyde + NADH | cytosol | - | ADHFE1 or LOC109247202 or PTGR3 or ADH4 or ADH5 | -
Propane-1, 2-Diol:NAD+ 1-Oxidoreductase | H+ + lactaldehyde + NADPH => NADP+ + propane-1,2-diol | cytosol | 1.1.1.21 | AKR1B1 | -
HMR_8503 | H2O + lactaldehyde + NAD+ => 2 H+ + L-lactate + NADH | cytosol | 1.2.1.4, 1.2.1.5 | ALDH3A2 or ALDH7A1 or ALDH1A3 or ALDH3B2 or ALDH9A1 or ENSPPRG00000009622 or ALDH3A1 | -
HMR_8514 | 2 ferricytochrome C [mitochondria] + L-lactate [cytosol] => 2 ferrocytochrome C [mitochondria] + 2 H+ [cytosol] + pyruvate [cytosol] | several | 1.1.2.4 | LDHD or ENSPPRG00000012321 | -
HMR_3854 | H+ + methylglyoxal + NADH => lactaldehyde + NAD+ | cytosol | 1.1.1.21 | AKR1B1 | -
HMR_8497 | H+ + methylglyoxal + NADPH => hydroxyacetone + NADP+ | cytosol | 1.1.1.21, 1.1.1.2 | AKR1A1 or AKR1B1 | -
HMR_8500 | H+ + hydroxyacetone + NADPH => NADP+ + propane-1,2-diol | cytosol | 1.1.1.21, 1.1.1.2 | AKR1A1 or AKR1B1 | -
HMR_8501 | H+ + methylglyoxal + NADPH => D-lactaldehyde + NADP+ | cytosol | 1.1.1.79, 1.1.1.81 | GRHPR | -
HMR_8506 | H2O + lactaldehyde + NAD+ => 2 H+ + L-lactate + NADH | mitochondria | 1.2.1.3 | ALDH3A2 or ALDH7A1 or ALDH2 or ALDH9A1 or ENSPPRG00000009622 or ALDH1B1 | -
HMR_8511 | (R)-S-lactoylglutathione + H2O => D-lactate + GSH + H+ | mitochondria | 3.1.2.6 | HAGHL or HAGH | -
HMR_8516 | DHAP => methylglyoxal + Pi | cytosol | - | AUH | -
HMR_8517 | GAP => methylglyoxal + Pi | cytosol | 4.2.3.3 | - | -
Lactaldehyde Dehydrogenase, Mitochondrial | H2O + NAD+ + D-lactaldehyde => D-lactate + 2 H+ + NADH | mitochondria | 1.2.1.3 | ALDH4A1 or ALDH2 or ALDH6A1 or ALDH1B1 or ALDH5A1 or ALDH18A1 | 15987839, 2296157, 6487654

Genes: ALDH1A3, ALDH3B2, ALDH3A1, GLOD4, GLO1, AKR1B1, HAGHL, HAGH, LDHD, ENSPPRG00000012321, ME3, ME2, ME1, RWDD2A, ACOT12, PCK1, PCK2, PC, ENSPPRG00000000129, PKM, PKLR, AKR1A1, CYP2E1, GRHPR, ADHFE1, LOC109247202, ADH4, ADH5, ALDH3A2, ALDH7A1, ALDH9A1, ENSPPRG00000009622, ALDH2, ALDH1B1, PTGR3, AUH, UEVLD, ENSPPRG00000006170, LOC109271223, ALDH4A1, ALDH6A1, ALDH5A1, ALDH18A1

Subsystem: Pyruvate metabolism